Glycine, serine, alanine, and threonine metabolism in Melaminivora alkalimesophila CY1
Subsystem of EMBL GEMs Melaminivora alkalimesophila CY1, a genome-scale metabolic model of Melaminivora alkalimesophila CY1. It holds 3 reactions and 2 genes.
The model file names no subsystems; reactions are grouped by the subsystem or pathway that their identifiers have in BiGG, VMH, KEGG or MetaCyc, so a group may be only a fragment of its pathway.

1. HSDx, EC 1.1.1.3
   L-Homoserine + NAD+ <=> L-Aspartate 4-semialdehyde + H+ + NADH  (cytosol)
   Genes: WP_019374457.1

2. L-allo-Threonine Aldolase (THRA2i), EC 4.1.2.5
   L-Allo-threonine => Acetaldehyde + Glycine  (cytosol)
   Genes: WP_019372762.1

3. Threonine aldolase (THRAi), EC 4.1.2.5
   L-Threonine => Acetaldehyde + Glycine  (cytosol)
   Genes: WP_019372762.1